# Valine, leucine and isoleucine degradation - Pterocles gutturalis (yellow-throated sandgrouse)
KEGG pathway pguu00280
Organism: Pterocles gutturalis (yellow-throated sandgrouse) (Eukaryotes > Animals > Birds > other Neoaves)
Genes are placed on KEGG's reference pathway by orthology. The organism may not use every step.
Class: Metabolism > Amino acid metabolism

## Leucine degradation, leucine => acetoacetate + acetyl-CoA (module M00036, partly present)
1. L-Leucine <=> 4-Methyl-2-oxopentanoate. L-Leucine + 2-Oxoglutarate <=> 4-Methyl-2-oxopentanoate + L-Glutamate (R01090, EC 2.6.1.42). Catalysed by branched-chain amino acid aminotransferase: BCAT1 (104457599).
2. 4-Methyl-2-oxopentanoate + Enzyme N6-(lipoyl)lysine => [Dihydrolipoyllysine-residue (2-methylpropanoyl)transferase] S-(3-methylbutanoyl)dihydrolipoyllysine. 4-Methyl-2-oxopentanoate + Thiamin diphosphate <=> 3-Methyl-1-hydroxybutyl-ThPP + CO2 (R07601, EC 1.2.4.4). Catalysed by 2-oxoisovalerate dehydrogenase E1 component subunit beta: BCKDHB (104463962). Then: 3-Methyl-1-hydroxybutyl-ThPP + Enzyme N6-(lipoyl)lysine <=> [Dihydrolipoyllysine-residue (2-methylpropanoyl)transferase] S-(3-methylbutanoyl)dihydrolipoyllysine + Thiamin diphosphate (R07602, EC 1.2.4.4). Catalysed by 2-oxoisovalerate dehydrogenase E1 component subunit beta: BCKDHB.
3. [Dihydrolipoyllysine-residue (2-methylpropanoyl)transferase] S-(3-methylbutanoyl)dihydrolipoyllysine => 3-Methylbutanoyl-CoA + Enzyme N6-(dihydrolipoyl)lysine. 3-Methylbutanoyl-CoA + Enzyme N6-(dihydrolipoyl)lysine <=> CoA + [Dihydrolipoyllysine-residue (2-methylpropanoyl)transferase] S-(3-methylbutanoyl)dihydrolipoyllysine (R04097, EC 2.3.1.168). Catalysed by 2-oxoisovalerate dehydrogenase E2 component (dihydrolipoyl transacylase): DBT (104471921).
4. Enzyme N6-(dihydrolipoyl)lysine => Enzyme N6-(lipoyl)lysine. Enzyme N6-(dihydrolipoyl)lysine + NAD+ <=> Enzyme N6-(lipoyl)lysine + NADH + H+ (R07618, EC 1.8.1.4). Catalysed by dihydrolipoyl dehydrogenase: DLD (104461269).
5. From the product of step 3: 3-Methylbutanoyl-CoA => 3-Methylcrotonyl-CoA. 3-Methylbutanoyl-CoA + FAD <=> 3-Methylcrotonyl-CoA + FADH2 (R04095, EC 1.3.8.4, 1.3.8.7). Catalysed by acyl-CoA dehydrogenase: 104459063; isovaleryl-CoA dehydrogenase: IVD (104458244).
6. 3-Methylcrotonyl-CoA => 3-Methylglutaconyl-CoA. ATP + 3-Methylcrotonyl-CoA + HCO3- <=> ADP + Orthophosphate + 3-Methylglutaconyl-CoA (R04138, EC 6.4.1.4). Catalysed by 3-methylcrotonyl-CoA carboxylase alpha subunit: MCCC1 (104461997); 3-methylcrotonyl-CoA carboxylase beta subunit: 104460915, 104470244.
7. 3-Methylglutaconyl-CoA <=> (S)-3-Hydroxy-3-methylglutaryl-CoA. Reaction R02085. No gene is listed for this step.
8. (S)-3-Hydroxy-3-methylglutaryl-CoA => Acetoacetate. (S)-3-Hydroxy-3-methylglutaryl-CoA <=> Acetyl-CoA + Acetoacetate (R01360, EC 4.1.3.4). Catalysed by hydroxymethylglutaryl-CoA lyase: HMGCL (104457802), 104469139.

## Propanoyl-CoA metabolism, propanoyl-CoA => succinyl-CoA (module M00741, partly present)
1. Propanoyl-CoA => (S)-Methylmalonyl-CoA. ATP + Propanoyl-CoA + HCO3- <=> ADP + Orthophosphate + (S)-Methylmalonyl-CoA (R01859, EC 6.4.1.3). Catalysed by propionyl-CoA carboxylase beta subunit: PCCB (104472349).
2. (S)-Methylmalonyl-CoA <=> (R)-Methylmalonyl-CoA. (R)-Methylmalonyl-CoA <=> (S)-Methylmalonyl-CoA (R02765, EC 5.1.99.1). Catalysed by methylmalonyl-CoA/ethylmalonyl-CoA epimerase: MCEE (104460697).
3. (R)-Methylmalonyl-CoA <=> Succinyl-CoA (R00833, EC 5.4.99.2). Catalysed by methylmalonyl-CoA mutase: MMUT (104468225).

## Further reactions
* 3-Methyl-2-oxobutanoic acid + Thiamin diphosphate => 2-Methyl-1-hydroxypropyl-ThPP. 3-Methyl-2-oxobutanoic acid + Thiamin diphosphate <=> 2-Methyl-1-hydroxypropyl-ThPP + CO2 (R07599, EC 1.2.4.4). Catalysed by 2-oxoisovalerate dehydrogenase E1 component subunit beta: BCKDHB.
* 2-Methyl-1-hydroxypropyl-ThPP + Enzyme N6-(lipoyl)lysine <=> [Dihydrolipoyllysine-residue (2-methylpropanoyl)transferase] S-(2-methylpropanoyl)dihydrolipoyllysine + Thiamin diphosphate (R07600, EC 1.2.4.4). Catalysed by 2-oxoisovalerate dehydrogenase E1 component subunit beta: BCKDHB.
* (S)-3-Methyl-2-oxopentanoic acid + Thiamin diphosphate => 2-Methyl-1-hydroxybutyl-ThPP. (S)-3-Methyl-2-oxopentanoic acid + Thiamin diphosphate <=> 2-Methyl-1-hydroxybutyl-ThPP + CO2 (R07603, EC 1.2.4.4). Catalysed by 2-oxoisovalerate dehydrogenase E1 component subunit beta: BCKDHB.
* Enzyme N6-(lipoyl)lysine + 2-Methyl-1-hydroxybutyl-ThPP => [Dihydrolipoyllysine-residue (2-methylpropanoyl)transferase] S-(2-methylbutanoyl)dihydrolipoyllysine + Thiamin diphosphate. 2-Methyl-1-hydroxybutyl-ThPP + Enzyme N6-(lipoyl)lysine <=> [Dihydrolipoyllysine-residue (2-methylpropanoyl)transferase] S-(2-methylbutanoyl)dihydrolipoyllysine + Thiamin diphosphate (R07604, EC 1.2.4.4). Catalysed by 2-oxoisovalerate dehydrogenase E1 component subunit beta: BCKDHB.
* [Dihydrolipoyllysine-residue (2-methylpropanoyl)transferase] S-(2-methylbutanoyl)dihydrolipoyllysine => (S)-2-Methylbutanoyl-CoA + Enzyme N6-(dihydrolipoyl)lysine. (S)-2-Methylbutanoyl-CoA + Enzyme N6-(dihydrolipoyl)lysine <=> CoA + [Dihydrolipoyllysine-residue (2-methylpropanoyl)transferase] S-(2-methylbutanoyl)dihydrolipoyllysine (R03174, EC 2.3.1.168). Catalysed by 2-oxoisovalerate dehydrogenase E2 component (dihydrolipoyl transacylase): DBT.
* (S)-2-Methylbutanoyl-CoA => 2-Methylbut-2-enoyl-CoA. (S)-2-Methylbutanoyl-CoA + Acceptor <=> 2-Methylbut-2-enoyl-CoA + Reduced acceptor (R03172, EC 1.3.8.1, 1.3.8.5, 1.3.8.7). Catalysed by butyryl-CoA dehydrogenase: ACADS (104463416); acyl-CoA dehydrogenase: 104459063; short-chain 2-methylacyl-CoA dehydrogenase: ACADSB (104469464).
* 2-Methylbut-2-enoyl-CoA => (2S,3S)-3-Hydroxy-2-methylbutanoyl-CoA. (2S,3S)-3-Hydroxy-2-methylbutanoyl-CoA <=> 2-Methylbut-2-enoyl-CoA + H2O (R04204, EC 4.2.1.17). Catalysed by enoyl-CoA hydratase / 3-hydroxyacyl-CoA dehydrogenase / 3,2-trans-enoyl-CoA isomerase: EHHADH (104463689); enoyl-CoA hydratase / long-chain 3-hydroxyacyl-CoA dehydrogenase: HADHA (104461816).
* (2S,3S)-3-Hydroxy-2-methylbutanoyl-CoA <=> 2-Methylacetoacetyl-CoA. (2S,3S)-3-Hydroxy-2-methylbutanoyl-CoA + NAD+ <=> 2-Methylacetoacetyl-CoA + NADH + H+ (R04203, EC 1.1.1.178, 1.1.1.35). Catalysed by 3-hydroxyacyl-CoA dehydrogenase: HADH (104463232); enoyl-CoA hydratase / 3-hydroxyacyl-CoA dehydrogenase / 3,2-trans-enoyl-CoA isomerase: EHHADH; 3-hydroxyacyl-CoA dehydrogenase / 3-hydroxy-2-methylbutyryl-CoA dehydrogenase: HSD17B10 (104460485).
* 2-Methylacetoacetyl-CoA => Propanoyl-CoA + Acetyl-CoA. Propanoyl-CoA + Acetyl-CoA <=> CoA + 2-Methylacetoacetyl-CoA (R00927, EC 2.3.1.16). Catalysed by acetyl-CoA acyltransferase 2: ACAA2 (104463522); acetyl-CoA acyltransferase: HADHB (104468927); acetyl-CoA acyltransferase 1: ACAA1 (104464758).
* Acetyl-CoA <=> Acetoacetyl-CoA. 2 Acetyl-CoA <=> CoA + Acetoacetyl-CoA (R00238, EC 2.3.1.16, 2.3.1.9). Catalysed by acetyl-CoA C-acetyltransferase: ACAT2 (104458459), ACAT1 (104465191); acetyl-CoA acyltransferase 2: ACAA2; acetyl-CoA acyltransferase: HADHB; acetyl-CoA acyltransferase 1: ACAA1.
* Acetyl-CoA + Acetoacetyl-CoA => (S)-3-Hydroxy-3-methylglutaryl-CoA. (S)-3-Hydroxy-3-methylglutaryl-CoA + CoA <=> Acetyl-CoA + H2O + Acetoacetyl-CoA (R01978, EC 2.3.3.10). Catalysed by hydroxymethylglutaryl-CoA synthase: HMGCS1 (104469505).
* [Dihydrolipoyllysine-residue (2-methylpropanoyl)transferase] S-(2-methylpropanoyl)dihydrolipoyllysine => 2-Methylpropanoyl-CoA + Enzyme N6-(dihydrolipoyl)lysine. 2-Methylpropanoyl-CoA + Enzyme N6-(dihydrolipoyl)lysine <=> CoA + [Dihydrolipoyllysine-residue (2-methylpropanoyl)transferase] S-(2-methylpropanoyl)dihydrolipoyllysine (R02662, EC 2.3.1.168). Catalysed by 2-oxoisovalerate dehydrogenase E2 component (dihydrolipoyl transacylase): DBT.
* 2-Methylpropanoyl-CoA => 2-Methylprop-2-enoyl-CoA. 2-Methylpropanoyl-CoA + Acceptor <=> 2-Methylprop-2-enoyl-CoA + Reduced acceptor (R02661, EC 1.3.8.1, 1.3.8.5, 1.3.8.7, 1.3.99.-). Catalysed by butyryl-CoA dehydrogenase: ACADS; acyl-CoA dehydrogenase: 104459063; short-chain 2-methylacyl-CoA dehydrogenase: ACADSB; isobutyryl-CoA dehydrogenase: ACAD8 (104458569).
* 2-Methylprop-2-enoyl-CoA => (S)-3-Hydroxyisobutyryl-CoA. 2-Methylprop-2-enoyl-CoA + H2O <=> (S)-3-Hydroxyisobutyryl-CoA (R04224, EC 4.2.1.17). Catalysed by enoyl-CoA hydratase / 3-hydroxyacyl-CoA dehydrogenase / 3,2-trans-enoyl-CoA isomerase: EHHADH; enoyl-CoA hydratase / long-chain 3-hydroxyacyl-CoA dehydrogenase: HADHA.
* (S)-3-Hydroxyisobutyryl-CoA => (S)-3-Hydroxyisobutyrate. (S)-3-Hydroxyisobutyryl-CoA + H2O <=> CoA + (S)-3-Hydroxyisobutyrate (R05064, EC 3.1.2.4). Catalysed by 3-hydroxyisobutyryl-CoA hydrolase: HIBCH (104461719).
* (S)-3-Hydroxyisobutyrate <=> (S)-Methylmalonate semialdehyde. (S)-3-Hydroxyisobutyrate + NAD+ <=> (S)-Methylmalonate semialdehyde + NADH + H+ (R05066, EC 1.1.1.31). Catalysed by 3-hydroxyisobutyrate dehydrogenase: HIBADH (104463608).
* (S)-Methylmalonate semialdehyde => Methylmalonate. (S)-Methylmalonate semialdehyde + NAD+ + H2O <=> Methylmalonate + NADH + H+ (R03869, EC 1.2.1.3). Catalysed by aldehyde dehydrogenase (NAD+): 104458026, ALDH2 (104458837); aldehyde dehydrogenase family 9 member A1: ALDH9A1 (104470352); aldehyde dehydrogenase family 7 member A1: ALDH7A1 (104472455).
* Methylmalonate => (R)-Methylmalonyl-CoA. Methylmalonate + CoA + ATP <=> (R)-Methylmalonyl-CoA + AMP + Diphosphate (R03383, EC 6.2.1.-). Catalysed by malonyl-CoA/methylmalonyl-CoA synthetase: ACSF3 (104462159).
* (S)-Methylmalonate semialdehyde => Methylmalonate. Methylmalonate + Hydrogen peroxide <=> (S)-Methylmalonate semialdehyde + Oxygen + H2O (R03871, EC 1.2.3.1). Catalysed by aldehyde oxidase: 104458228, AOX1 (104461397).
* 3-Methylcrotonyl-CoA <=> 3-Hydroxyisovaleryl-CoA. 3-Hydroxyisovaleryl-CoA <=> 3-Methylcrotonyl-CoA + H2O (R04137, EC 4.2.1.17). Catalysed by enoyl-CoA hydratase / 3-hydroxyacyl-CoA dehydrogenase / 3,2-trans-enoyl-CoA isomerase: EHHADH; enoyl-CoA hydratase / long-chain 3-hydroxyacyl-CoA dehydrogenase: HADHA.
* Acetoacetate => Acetoacetyl-CoA. ATP + Acetoacetate + CoA <=> AMP + Diphosphate + Acetoacetyl-CoA (R01357, EC 6.2.1.16). Catalysed by acetoacetyl-CoA synthetase: AACS (104468830).
* L-Valine <=> 3-Methyl-2-oxobutanoic acid. L-Valine + 2-Oxoglutarate <=> 3-Methyl-2-oxobutanoic acid + L-Glutamate (R01214, EC 2.6.1.42). Catalysed by branched-chain amino acid aminotransferase: BCAT1.
* (R)-3-Amino-2-methylpropanoate <=> 2-Methyl-3-oxopropanoate. (R)-3-Amino-2-methylpropanoate + Pyruvate <=> 2-Methyl-3-oxopropanoate + L-Alanine (R02050, EC 2.6.1.40). Catalysed by alanine-glyoxylate transaminase / (R)-3-amino-2-methylpropionate-pyruvate transaminase: AGXT2 (104457847).
* 2-Methyl-3-oxopropanoate => Propanoyl-CoA. 2-Methyl-3-oxopropanoate + CoA + NAD+ <=> Propanoyl-CoA + CO2 + NADH + H+ (R00922, EC 1.2.1.27). Catalysed by malonate-semialdehyde dehydrogenase (acetylating) / methylmalonate-semialdehyde dehydrogenase: ALDH6A1 (104460064).
* L-Isoleucine => (S)-3-Methyl-2-oxopentanoic acid. L-Isoleucine + H2O + Oxygen <=> (S)-3-Methyl-2-oxopentanoic acid + Ammonia + Hydrogen peroxide (R02197, EC 1.4.3.2). Catalysed by L-amino-acid oxidase: IL4I1 (104463619), 104464838.
* L-Isoleucine <=> (S)-3-Methyl-2-oxopentanoic acid. L-Isoleucine + 2-Oxoglutarate <=> (S)-3-Methyl-2-oxopentanoic acid + L-Glutamate (R02199, EC 2.6.1.42). Catalysed by branched-chain amino acid aminotransferase: BCAT1.
* L-3-Aminoisobutanoate <=> (S)-Methylmalonate semialdehyde. L-3-Aminoisobutanoate + 2-Oxoglutarate <=> (S)-Methylmalonate semialdehyde + L-Glutamate (R04188, EC 2.6.1.22). Catalysed by 4-aminobutyrate aminotransferase / (S)-3-amino-2-methylpropionate transaminase: ABAT (104458646).
